A KEGG organism pathway
Organism: Staphylococcus hyicus (Prokaryotes > Bacteria > Bacilli > Staphylococcus)
Derived from the reference map by orthology, which does not show that the pathway is active here.
Only part of this genome's gene assignments is listed here.

Reaction sequence 1 (genes listed for only part of it)
1) L-Serine => O-Phospho-L-serine. ATP + L-Serine <=> ADP + O-Phospho-L-serine (R12344, EC 2.7.1.225). Catalysed by L-serine kinase (ATP) / ParB family transcriptional regulator, heme-responsive regulator: sbnI (SHYC_00395).
2) O-Phospho-L-serine => N-[(2S)-2-Amino-2-carboxyethyl]-L-glutamate. O-Phospho-L-serine + L-Glutamate <=> N-[(2S)-2-Amino-2-carboxyethyl]-L-glutamate + Orthophosphate (R11705, EC 2.5.1.140). Catalysed by N-(2-amino-2-carboxyethyl)-L-glutamate synthase: sbnA (SHYC_00355).
3) N-[(2S)-2-Amino-2-carboxyethyl]-L-glutamate => L-2,3-Diaminopropanoate. N-[(2S)-2-Amino-2-carboxyethyl]-L-glutamate + NAD+ + H2O <=> 2-Oxoglutarate + L-2,3-Diaminopropanoate + NADH + H+ (R11655, EC 1.5.1.51). Catalysed by N-[(2S)-2-amino-2-carboxyethyl]-L-glutamate dehydrogenase: sbnB (SHYC_00360).
4) L-2,3-Diaminopropanoate + Citrate => 2-[(L-Alanin-3-ylcarbamoyl)methyl]-2-hydroxybutanedioate. ATP + L-2,3-Diaminopropanoate + Citrate <=> AMP + Diphosphate + 2-[(L-Alanin-3-ylcarbamoyl)methyl]-2-hydroxybutanedioate (R12308, EC 6.3.2.54). Catalysed by L-2,3-diaminopropanoate---citrate ligase: sbnE (SHYC_00375).
5) 2-[(L-Alanin-3-ylcarbamoyl)methyl]-2-hydroxybutanedioate => 2-[(2-Aminoethylcarbamoyl)methyl]-2-hydroxybutanedioate. 2-[(L-Alanin-3-ylcarbamoyl)methyl]-2-hydroxybutanedioate <=> 2-[(2-Aminoethylcarbamoyl)methyl]-2-hydroxybutanedioate + CO2 (R12309, EC 4.1.1.117). Catalysed by 2-[(L-alanin-3-ylcarbamoyl)methyl]-2-hydroxybutanedioate decarboxylase: sbnH (SHYC_00390).
6) 2-[(2-Aminoethylcarbamoyl)methyl]-2-hydroxybutanedioate => 2-[(L-Alanin-3-ylcarbamoyl)methyl]-3-(2-aminoethylcarbamoyl)-2-hydroxypropanoate. ATP + 2-[(2-Aminoethylcarbamoyl)methyl]-2-hydroxybutanedioate + L-2,3-Diaminopropanoate <=> AMP + Diphosphate + 2-[(L-Alanin-3-ylcarbamoyl)methyl]-3-(2-aminoethylcarbamoyl)-2-hydroxypropanoate (R12311, EC 6.3.2.55). Catalysed by 2-[(L-alanin-3-ylcarbamoyl)methyl]-3-(2-aminoethylcarbamoyl)-2-hydroxypropanoate/diaminobutyryl-citryl-ethanolamine synthase: sbnF (SHYC_00380).
7) 2-[(L-Alanin-3-ylcarbamoyl)methyl]-3-(2-aminoethylcarbamoyl)-2-hydroxypropanoate => Staphyloferrin B. Reaction R12312.

The pathway described above: Biosynthesis of various siderophores - Staphylococcus hyicus
KEGG pathway shu00975
Class: Metabolism > Biosynthesis of other secondary metabolites

Modules complete in this genome
* Staphyloferrin B biosynthesis, L-serine => staphyloferrin B (M00875)
